beta-Alanine metabolism in Halorubrum lacusprofundi ATCC 49239
Subsystem of KBase model GCF_000022205.1, a genome-scale metabolic model of Halorubrum lacusprofundi ATCC 49239. It holds 4 reactions and 5 genes.
The model file names no subsystems; reactions are grouped by the subsystem or pathway that their identifiers have in BiGG, VMH, KEGG or MetaCyc, so a group may be only a fragment of its pathway.

1. 3-Hydroxypropionyl-CoA hydro-lyase (rxn02181_c0), EC 4.2.1.116, 4.2.1.17
   3-Hydroxypropanoyl-CoA ⇌ H2O + Acrylyl-CoA  (cytosol)
   Genes: HLAC_RS05525 and HLAC_RS10895

2. L-aspartate 1-carboxy-lyase (beta-alanine-forming) (rxn00346_c0), EC 4.1.1.11, 4.1.1.15
   L-Aspartate + H+ → CO2 + beta-Alanine  (cytosol)

3. 3-aminopropanal:NAD+ oxidoreductase (rxn00653_c0), EC 1.2.1.-, 1.2.1.19, 1.2.1.3
   NADH + 2 H+ + beta-Alanine ⇌ H2O + NAD + 3-Aminopropanal  (cytosol)
   Genes: HLAC_RS07855 and xacF and HLAC_RS15000

4. (R)-Pantoate:beta-alanine ligase (AMP-forming) (rxn01791_c0), EC 6.3.2.1
   ATP + beta-Alanine + Pantoate → PPi + AMP + 2 H+ + PAN  (cytosol)

Genes: HLAC_RS05525, HLAC_RS10895, HLAC_RS07855, xacF, HLAC_RS15000